# Cobalamin transport and metabolism - Pempheris klunzingeri
KEGG pathway pklu04980
Organism: Pempheris klunzingeri (Eukaryotes > Animals > Fishes > other Teleostei)
Genes are placed on KEGG's reference pathway by orthology. The organism may not use every step.
Only part of this genome's gene assignments is listed here.
Class: Organismal Systems > Digestive system

Interactions and regulation (reference wiring, genes placed by orthology):
  Key: -> activation, -| inhibition, => induced expression, =| repressed expression, --- binding, -+- dissociation, ..> indirect effect, -/- lost interaction, ... state change.
  znf143b --- hcfc1a
  znf143b is linked to thap11 (relation type not given)
  hcfc1a => mmachc
  mmab -> Cob(II)alamin (binding/association)
  Cobamide coenzyme -> mmut
  Cobamide coenzyme --- mmaa
  mmaa --- mmut
  tcn2 --- Cyanocobalamin/Methylcobalamin/Cobamide coenzyme
  tcn2 -+- Cyanocobalamin/Methylcobalamin/Cobamide coenzyme
  Hydroxocobalamin/Cyanocobalamin/Methylcobalamin -> mmachc (binding/association)
  Cob(II)alamin --- mmadhcb/mmadhca/139225560 [MMADHC]
  Cob(II)alamin -> mmadhcb/mmadhca/139225560 [MMADHC] (binding/association)
  mmadhcb/mmadhca/139225560 [MMADHC] ... Cob(II)alamin

Genes:
  mtr (139219690): 5-methyltetrahydrofolate--homocysteine methyltransferase [K00548; EC 2.1.1.13]
  mmab (139204235): cob(I)alamin adenosyltransferase [K00798; EC 2.5.1.17]
  mmut (139218239): methylmalonyl-CoA mutase [K01847; EC 5.4.99.2]
  abcd4 (139217671): ATP-binding cassette, subfamily D (ALD), member 4 [K05678; EC 7.6.2.8]
  mmaa (139199003): GTPase [K07588; EC 3.6.5.-]
  prdx2 (139199418): peroxiredoxin 1 [K13279; EC 1.11.1.24]
  prdx1 (139214023): peroxiredoxin 1 [K13279; EC 1.11.1.24]
  139225444: peroxiredoxin 1 [K13279; EC 1.11.1.24]
  lmbrd1 (139210688): LMBR1 domain-containing protein 1 [K14617]
  mmachc (139203050): cyanocobalamin reductase (cyanide-eliminating) / alkylcobalamin dealkylase [K14618; EC 1.16.1.6, 2.5.1.151]
  tcn2 (139204084): transcobalamin-2 [K14619]
  hcfc1a (139214679): host cell factor 1 [K14966]
  znf143b (139201629): zinc finger protein 143/76 [K20828]
  thap11 (139200063): THAP domain-containing protein 11 [K23211]
  mmadhcb (139208473): cobalamin trafficking protein CblD [K26006]
  mmadhca (139223670): cobalamin trafficking protein CblD [K26006]
  139225560: cobalamin trafficking protein CblD [K26006]
